MapMan bin: Lipid metabolism > fatty acid biosynthesis > endoplasmic reticulum-localized fatty acid elongase (FAE) system
Species: Saccharum spontaneum
Database: MapMan bin assignment (PLAZA 5.0)
Identifier: 5.1.6
Parent bin: Lipid metabolism > fatty acid biosynthesis
Child terms with annotated genes: Lipid metabolism > fatty acid biosynthesis > endoplasmic reticulum-localized fatty acid elongase (FAE) system > fatty acid elongation complex (124); Lipid metabolism > fatty acid biosynthesis > endoplasmic reticulum-localized fatty acid elongase (FAE) system > very long chain fatty acid elongation (5)

Lipid metabolism > fatty acid biosynthesis > endoplasmic reticulum-localized fatty acid elongase (FAE) system > fatty acid elongation complex (124):
Sspon.01G0003630-1A, Sspon.01G0003630-1P, Sspon.01G0003630-2B, Sspon.01G0003630-2P, Sspon.01G0003630-3C, Sspon.01G0003630-4D, Sspon.01G0004500-1A, Sspon.01G0004500-2B, Sspon.01G0004500-3C, Sspon.01G0004500-4D, Sspon.01G0006540-1A, Sspon.01G0006540-2B, Sspon.01G0006540-3D, Sspon.01G0007680-1A, Sspon.01G0007680-2B, Sspon.01G0007680-3D, Sspon.01G0009960-1A, Sspon.01G0009960-1P, Sspon.01G0009960-2C, Sspon.01G0009960-3D, Sspon.01G0011000-1A, Sspon.01G0011000-1T, Sspon.01G0011000-2B, Sspon.01G0011000-3C, Sspon.01G0011000-4D,
Sspon.01G0016380-1A, Sspon.01G0016380-2C, Sspon.01G0017990-1A, Sspon.01G0019300-1A, Sspon.01G0019300-2B, Sspon.01G0019300-3C, Sspon.01G0019300-4D, Sspon.01G0026010-1A, Sspon.01G0026010-1P, Sspon.01G0026010-2B, Sspon.01G0039830-1B, Sspon.01G0058760-1D, Sspon.02G0009870-1A, Sspon.02G0009870-1P, Sspon.02G0009870-1T, Sspon.02G0009870-2B, Sspon.02G0009870-3C, Sspon.02G0009870-4D, Sspon.02G0016250-1A, Sspon.02G0016250-2C, Sspon.02G0024630-1A, Sspon.02G0032390-1A, Sspon.02G0032390-2B, Sspon.03G0020460-1A, Sspon.03G0020460-2C,
Sspon.03G0020460-3D, Sspon.03G0020480-1A, Sspon.03G0020480-1P, Sspon.03G0020480-2B, Sspon.03G0020480-3C, Sspon.03G0033610-1B, Sspon.03G0033610-1T, Sspon.03G0033610-2C, Sspon.03G0033620-1B, Sspon.03G0033620-2C, Sspon.03G0046990-1D, Sspon.04G0008970-1A, Sspon.04G0008970-1P, Sspon.04G0008970-2C, Sspon.04G0008970-2P, Sspon.04G0008970-3D, Sspon.04G0008970-3P, Sspon.04G0022650-1B, Sspon.04G0022650-2C, Sspon.04G0030880-1C, Sspon.04G0030880-1P, Sspon.04G0030880-2D, Sspon.05G0008390-1A, Sspon.05G0008390-1P, Sspon.05G0008390-2B,
Sspon.05G0008390-3D, Sspon.05G0033910-1C, Sspon.05G0033910-2D, Sspon.06G0016190-1A, Sspon.06G0016190-1P, Sspon.06G0016190-2B, Sspon.06G0016190-3C, Sspon.06G0016190-4D, Sspon.06G0016200-1A, Sspon.07G0001620-1A, Sspon.07G0001620-1P, Sspon.07G0001620-2B, Sspon.07G0001620-2P, Sspon.07G0001620-3D, Sspon.07G0021410-1B, Sspon.07G0021410-2C, Sspon.07G0036880-1D, Sspon.08G0006500-1A, Sspon.08G0006500-1P, Sspon.08G0006500-2B, Sspon.08G0006500-2P, Sspon.08G0006500-3C, Sspon.08G0006500-3P, Sspon.08G0006500-4D, Sspon.08G0009540-1A,
Sspon.08G0009540-1T, Sspon.08G0009540-2C, Sspon.08G0009540-3D, Sspon.08G0009550-1A, Sspon.08G0009550-2C, Sspon.08G0009550-3D, Sspon.08G0009560-1A, Sspon.08G0021390-2D, Sspon.08G0021390-2T, Sspon.08G0021510-1B, Sspon.08G0021510-2D, Sspon.08G0021520-1B, Sspon.08G0021520-2D, Sspon.08G0021570-1B, Sspon.08G0021570-1P, Sspon.08G0021570-2C, Sspon.08G0021570-3D, Sspon.08G0027210-1C, Sspon.08G0027210-1P, Sspon.08G0027210-2D, Sspon.08G0027210-2P, Sspon.08G0029170-1D, Sspon.08G0029250-1D, Sspon.08G0029420-1D

Lipid metabolism > fatty acid biosynthesis > endoplasmic reticulum-localized fatty acid elongase (FAE) system > very long chain fatty acid elongation (5):
Sspon.06G0009190-1A, Sspon.06G0009190-1P, Sspon.06G0009190-2C, Sspon.06G0009190-2P, Sspon.06G0009190-3D
